Organism: Equus caballus

Ligands in cell-cell communication lists:
CXCL11: listed by ConnectomeDB2025; inferred from the human pair; PMID 16940167, 27875312, 29180449
CXCL12: listed by ConnectomeDB2025; inferred from the human pair; PMID 16107333, 16940167, 20956518
MIF: listed by ConnectomeDB2025; inferred from the human pair; PMID 26139098
PDYN: listed by ConnectomeDB2025; inferred from the human pair; PMID 32561830
TFF3: listed by ConnectomeDB2025; inferred from the human pair; PMID 26780310

Receptor: ACKR3